EMBL GEMs Arenibacter nanhaiticus CGMCC 1 8863: Cell Envelope Biosynthesis
Organism: Arenibacter nanhaiticus CGMCC 1 8863
124 reactions and 37 genes.
The model file names no subsystems; reactions are grouped by the subsystem or pathway that their identifiers have in BiGG, VMH, KEGG or MetaCyc, so a group may be only a fragment of its pathway.

1. 3-oxoacyl-[acyl-carrier-protein] reductase (n-C4:0), EC 1.1.1.100
   Acetoacetyl-ACP + H+ + Nicotinamide adenine dinucleotide phosphate - reduced <=> (3R)-3-Hydroxyacyl-[acyl-carrier protein] + Nicotinamide adenine dinucleotide phosphate  (cytosol)
   Genes: WP_072763322.1 or WP_072764183.1 or WP_072764310.1 or WP_072764892.1 or WP_072764966.1

2. 3-hydroxyacyl-[acyl-carrier-protein] dehydratase (n-C4:0), EC 4.2.1.58
   (3R)-3-Hydroxyacyl-[acyl-carrier protein] => But-2-enoyl-[acyl-carrier protein] + H2O  (cytosol)

3. Enoyl-[acyl-carrier-protein] reductase (NADH) (n-C4:0), EC 2.3.1.-
   But-2-enoyl-[acyl-carrier protein] + H+ + Nicotinamide adenine dinucleotide - reduced => Butyryl-ACP (n-C4:0ACP) + Nicotinamide adenine dinucleotide  (cytosol)
   Genes: WP_072762928.1 or WP_072765287.1

4. 3-oxoacyl-[acyl-carrier-protein] synthase (n-C6:0), EC 2.3.1.86
   Butyryl-ACP (n-C4:0ACP) + H+ + Malonyl-[acyl-carrier protein] => 3-Oxohexanoyl-[acyl-carrier protein] + Acyl carrier protein + CO2  (cytosol)
   Genes: WP_072763293.1 or WP_072763332.1 or WP_072764257.1

5. 3-oxoacyl-[acyl-carrier-protein] reductase (n-C6:0), EC 2.3.1.86
   3-Oxohexanoyl-[acyl-carrier protein] + H+ + Nicotinamide adenine dinucleotide phosphate - reduced <=> (R)-3-Hydroxyhexanoyl-[acyl-carrier protein] + Nicotinamide adenine dinucleotide phosphate  (cytosol)
   Genes: WP_072763322.1 or WP_072764183.1 or WP_072764310.1 or WP_072764892.1 or WP_072764966.1

6. 3-hydroxyacyl-[acyl-carrier-protein] dehydratase (n-C6:0), EC 4.2.1.59
   (R)-3-Hydroxyhexanoyl-[acyl-carrier protein] => H2O + Trans-Hex-2-enoyl-[acyl-carrier protein]  (cytosol)

7. Enoyl-[acyl-carrier-protein] reductase (NADH) (n-C6:0), EC 2.3.1.-
   H+ + Nicotinamide adenine dinucleotide - reduced + Trans-Hex-2-enoyl-[acyl-carrier protein] => Hexanoyl-ACP (n-C6:0ACP) + Nicotinamide adenine dinucleotide  (cytosol)
   Genes: WP_072762928.1 or WP_072765287.1

8. 3-oxoacyl-[acyl-carrier-protein] synthase (n-C8:0), EC 2.3.1.86
   H+ + Hexanoyl-ACP (n-C6:0ACP) + Malonyl-[acyl-carrier protein] => 3-Oxooctanoyl-[acyl-carrier protein] + Acyl carrier protein + CO2  (cytosol)
   Genes: WP_072763293.1 or WP_072763332.1 or WP_072764257.1

9. 3-oxoacyl-[acyl-carrier-protein] reductase (n-C8:0), EC 2.3.1.86
   3-Oxooctanoyl-[acyl-carrier protein] + H+ + Nicotinamide adenine dinucleotide phosphate - reduced <=> (R)-3-Hydroxyoctanoyl-[acyl-carrier protein] + Nicotinamide adenine dinucleotide phosphate  (cytosol)
   Genes: WP_072763322.1 or WP_072764183.1 or WP_072764310.1 or WP_072764892.1 or WP_072764966.1

10. 3-hydroxyacyl-[acyl-carrier-protein] dehydratase (n-C8:0), EC 4.2.1.59
   (R)-3-Hydroxyoctanoyl-[acyl-carrier protein] => H2O + Trans-Oct-2-enoyl-[acyl-carrier protein]  (cytosol)

11. Enoyl-[acyl-carrier-protein] reductase (NADH) (n-C8:0), EC 2.3.1.-
   H+ + Nicotinamide adenine dinucleotide - reduced + Trans-Oct-2-enoyl-[acyl-carrier protein] => Nicotinamide adenine dinucleotide + Octanoyl-ACP (n-C8:0ACP)  (cytosol)
   Genes: WP_072762928.1 or WP_072765287.1

12. 3-oxoacyl-[acyl-carrier-protein] synthase (n-C10:0), EC 2.3.1.86
   H+ + Malonyl-[acyl-carrier protein] + Octanoyl-ACP (n-C8:0ACP) => 3-Oxodecanoyl-[acyl-carrier protein] + Acyl carrier protein + CO2  (cytosol)
   Genes: WP_072763293.1 or WP_072763332.1 or WP_072764257.1

13. 3-oxoacyl-[acyl-carrier-protein] reductase (n-C10:0), EC 2.3.1.86
   3-Oxodecanoyl-[acyl-carrier protein] + H+ + Nicotinamide adenine dinucleotide phosphate - reduced <=> (R)-3-Hydroxydecanoyl-[acyl-carrier protein] + Nicotinamide adenine dinucleotide phosphate  (cytosol)
   Genes: WP_072763322.1 or WP_072764183.1 or WP_072764310.1 or WP_072764892.1 or WP_072764966.1

14. 3-hydroxyacyl-[acyl-carrier-protein] dehydratase (n-C10:0), EC 4.2.1.59
   (R)-3-Hydroxydecanoyl-[acyl-carrier protein] => H2O + Trans-Dec-2-enoyl-[acyl-carrier protein]  (cytosol)

15. Enoyl-[acyl-carrier-protein] reductase (NADH) (n-C10:0), EC 2.3.1.-
   H+ + Nicotinamide adenine dinucleotide - reduced + Trans-Dec-2-enoyl-[acyl-carrier protein] => Decanoyl-ACP (n-C10:0ACP) + Nicotinamide adenine dinucleotide  (cytosol)
   Genes: WP_072762928.1 or WP_072765287.1

16. 3-oxoacyl-[acyl-carrier-protein] synthase (n-C12:0), EC 2.3.1.86
   Decanoyl-ACP (n-C10:0ACP) + H+ + Malonyl-[acyl-carrier protein] => 3-Oxododecanoyl-[acyl-carrier protein] + Acyl carrier protein + CO2  (cytosol)
   Genes: WP_072763293.1 or WP_072763332.1 or WP_072764257.1

17. 3-oxoacyl-[acyl-carrier-protein] reductase (n-C12:0), EC 2.3.1.86
   3-Oxododecanoyl-[acyl-carrier protein] + H+ + Nicotinamide adenine dinucleotide phosphate - reduced <=> (R)-3-Hydroxydodecanoyl-[acyl-carrier protein] + Nicotinamide adenine dinucleotide phosphate  (cytosol)
   Genes: WP_072763322.1 or WP_072764183.1 or WP_072764310.1 or WP_072764892.1 or WP_072764966.1

18. 3-hydroxyacyl-[acyl-carrier-protein] dehydratase (n-C12:0), EC 4.2.1.59
   (R)-3-Hydroxydodecanoyl-[acyl-carrier protein] => H2O + Trans-Dodec-2-enoyl-[acyl-carrier protein]  (cytosol)

19. Enoyl-[acyl-carrier-protein] reductase (NADH) (n-C12:0), EC 2.3.1.-
   H+ + Nicotinamide adenine dinucleotide - reduced + Trans-Dodec-2-enoyl-[acyl-carrier protein] => Dodecanoyl-ACP (n-C12:0ACP) + Nicotinamide adenine dinucleotide  (cytosol)
   Genes: WP_072762928.1 or WP_072765287.1

20. 3-oxoacyl-[acyl-carrier-protein] synthase (n-C14:0), EC 2.3.1.86
   Dodecanoyl-ACP (n-C12:0ACP) + H+ + Malonyl-[acyl-carrier protein] => 3-Oxotetradecanoyl-[acyl-carrier protein] + Acyl carrier protein + CO2  (cytosol)
   Genes: WP_072763293.1 or WP_072763332.1 or WP_072764257.1

21. 3-oxoacyl-[acyl-carrier-protein] reductase (n-C14:0), EC 2.3.1.86
   3-Oxotetradecanoyl-[acyl-carrier protein] + H+ + Nicotinamide adenine dinucleotide phosphate - reduced <=> (R)-3-Hydroxytetradecanoyl-[acyl-carrier protein] + Nicotinamide adenine dinucleotide phosphate  (cytosol)
   Genes: WP_072763322.1 or WP_072764183.1 or WP_072764310.1 or WP_072764892.1 or WP_072764966.1

22. 3-hydroxyacyl-[acyl-carrier-protein] dehydratase (n-C14:0), EC 4.2.1.59
   (R)-3-Hydroxytetradecanoyl-[acyl-carrier protein] => H2O + Trans-Tetradec-2-enoyl-[acyl-carrier protein]  (cytosol)

23. Enoyl-[acyl-carrier-protein] reductase (NADH) (n-C14:0), EC 2.3.1.-
   H+ + Nicotinamide adenine dinucleotide - reduced + Trans-Tetradec-2-enoyl-[acyl-carrier protein] => Myristoyl-ACP (n-C14:0ACP) + Nicotinamide adenine dinucleotide  (cytosol)
   Genes: WP_072762928.1 or WP_072765287.1

24. 3-oxoacyl-[acyl-carrier-protein] synthase (n-C16:0), EC 2.3.1.86
   H+ + Malonyl-[acyl-carrier protein] + Myristoyl-ACP (n-C14:0ACP) => 3-Oxohexadecanoyl-[acyl-carrier protein] + Acyl carrier protein + CO2  (cytosol)
   Genes: WP_072763293.1 or WP_072763332.1 or WP_072764257.1

25. 3-oxoacyl-[acyl-carrier-protein] reductase (n-C16:0), EC 2.3.1.86
   3-Oxohexadecanoyl-[acyl-carrier protein] + H+ + Nicotinamide adenine dinucleotide phosphate - reduced <=> R-3-hydroxypalmitoyl-[acyl-carrier protein] + Nicotinamide adenine dinucleotide phosphate  (cytosol)
   Genes: WP_072763322.1 or WP_072764183.1 or WP_072764310.1 or WP_072764892.1 or WP_072764966.1

26. 3-hydroxyacyl-[acyl-carrier-protein] dehydratase (n-C16:0), EC 4.2.1.59
   R-3-hydroxypalmitoyl-[acyl-carrier protein] => H2O + Trans-Hexadec-2-enoyl-[acyl-carrier protein]  (cytosol)

27. Enoyl-[acyl-carrier-protein] reductase (NADH) (n-C16:0), EC 1.3.1.9
   H+ + Nicotinamide adenine dinucleotide - reduced + Trans-Hexadec-2-enoyl-[acyl-carrier protein] => Nicotinamide adenine dinucleotide + Palmitoyl-ACP (n-C16:0ACP)  (cytosol)
   Genes: WP_072762928.1 or WP_072765287.1

28. 3-oxoacyl-[acyl-carrier-protein] synthase (n-C18:0), EC 2.3.1.41
   H+ + Malonyl-[acyl-carrier protein] + Palmitoyl-ACP (n-C16:0ACP) => 3-Oxooctadecanoyl-[acyl-carrier protein] + Acyl carrier protein + CO2  (cytosol)
   Genes: WP_072763293.1 or WP_072763332.1 or WP_072764257.1

29. 3-oxoacyl-[acyl-carrier-protein] reductase (n-C18:0), EC 1.1.1.100
   3-Oxooctadecanoyl-[acyl-carrier protein] + H+ + Nicotinamide adenine dinucleotide phosphate - reduced <=> (R)-3-Hydroxyoctadecanoyl-[acyl-carrier protein] + Nicotinamide adenine dinucleotide phosphate  (cytosol)
   Genes: WP_072763322.1 or WP_072764183.1 or WP_072764310.1 or WP_072764892.1 or WP_072764966.1

30. 3-hydroxyacyl-[acyl-carrier-protein] dehydratase (n-C18:0), EC 4.2.1.61
   (R)-3-Hydroxyoctadecanoyl-[acyl-carrier protein] => H2O + Trans-octadec-2-enoyl-[acyl-carrier protein]  (cytosol)

31. Enoyl-[acyl-carrier-protein] reductase (NADH) (n-C18:0), EC 1.3.1.9
   H+ + Nicotinamide adenine dinucleotide - reduced + Trans-octadec-2-enoyl-[acyl-carrier protein] => Nicotinamide adenine dinucleotide + Octadecanoyl-ACP (n-C18:0ACP)  (cytosol)
   Genes: WP_072762928.1 or WP_072765287.1

32. Enoyl-[acyl-carrier-protein] reductase (NADPH) (n-C18:0), EC 1.3.1.10
   H+ + Nicotinamide adenine dinucleotide phosphate - reduced + Trans-octadec-2-enoyl-[acyl-carrier protein] => Nicotinamide adenine dinucleotide phosphate + Octadecanoyl-ACP (n-C18:0ACP)  (cytosol)
   Genes: WP_072765287.1

33. Acyl-[acyl-carrier-protein] synthetase (n-C14:0), EC 6.2.1.20
   Acyl carrier protein + ATP + Tetradecanoate (n-C14:0) => AMP + Myristoyl-ACP (n-C14:0ACP) + Diphosphate  (cytosol)
   Genes: WP_072763683.1

34. Fatty-acyl-ACP hydrolase, EC 3.1.2.14
   H2O + Myristoyl-ACP (n-C14:0ACP) => Acyl carrier protein + H+ + Tetradecanoate (n-C14:0)  (cytosol)
   Genes: WP_072763514.1

35. Acyl-[acyl-carrier-protein] synthetase  (n-C14:1), EC 6.2.1.20
   Acyl carrier protein + ATP + Tetradecenoate (n-C14:1) => AMP + Diphosphate + Cis-tetradec-7-enoyl-[acyl-carrier protein] (n-C14:1)  (cytosol)
   Genes: WP_072763683.1

36. 3-oxoacyl-[acyl-carrier-protein] synthase (n-C16:1), EC 2.3.1.41
   H+ + Malonyl-[acyl-carrier protein] + Cis-tetradec-7-enoyl-[acyl-carrier protein] (n-C14:1) => 3-oxo-cis-palm-9-eoyl-[acyl-carrier protein] + Acyl carrier protein + CO2  (cytosol)
   Genes: WP_072763293.1 or WP_072763332.1 or WP_072764257.1

37. 3-oxoacyl-[acyl-carrier-protein] reductase (n-C16:1), EC 1.1.1.100
   3-oxo-cis-palm-9-eoyl-[acyl-carrier protein] + H+ + Nicotinamide adenine dinucleotide phosphate - reduced => (R)-3-hydroxy-cis-palm-9-eoyl-[acyl-carrier protein] + Nicotinamide adenine dinucleotide phosphate  (cytosol)
   Genes: WP_072763322.1 or WP_072764183.1 or WP_072764310.1 or WP_072764892.1 or WP_072764966.1

38. 3-hydroxyacyl-[acyl-carrier-protein] dehydratase (n-C16:1), EC 4.2.1.61
   (R)-3-hydroxy-cis-palm-9-eoyl-[acyl-carrier protein] => H2O + Trans-3-cis-9-palmitoleoyl-[acyl-carrier protein]  (cytosol)

39. Enoyl-[acyl-carrier-protein] reductase (NADH) (n-C16:1), EC 1.3.1.9
   H+ + Nicotinamide adenine dinucleotide - reduced + Trans-3-cis-9-palmitoleoyl-[acyl-carrier protein] => Cis-hexadec-9-enoyl-[acyl-carrier protein] (n-C16:1) + Nicotinamide adenine dinucleotide  (cytosol)
   Genes: WP_072762928.1 or WP_072765287.1

40. 3-oxoacyl-[acyl-carrier-protein] synthase (n-C18:1), EC 2.3.1.179
   H+ + Cis-hexadec-9-enoyl-[acyl-carrier protein] (n-C16:1) + Malonyl-[acyl-carrier protein] => 3-oxo-cis-vacc-11-enoyl-[acyl-carrier protein] + Acyl carrier protein + CO2  (cytosol)
   Genes: WP_072763293.1 or WP_072763332.1

41. 3-oxoacyl-[acyl-carrier-protein] reductase (n-C18:1), EC 1.1.1.100
   3-oxo-cis-vacc-11-enoyl-[acyl-carrier protein] + H+ + Nicotinamide adenine dinucleotide phosphate - reduced => (R)-3-hydroxy-cis-vacc-11-enoyl-[acyl-carrier protein] + Nicotinamide adenine dinucleotide phosphate  (cytosol)
   Genes: WP_072763322.1 or WP_072764183.1 or WP_072764310.1 or WP_072764892.1 or WP_072764966.1

42. 3-hydroxyacyl-[acyl-carrier-protein] dehydratase (n-C18:1), EC 4.2.1.61
   (R)-3-hydroxy-cis-vacc-11-enoyl-[acyl-carrier protein] => H2O + Trans-3-cis-11-vacceoyl-[acyl-carrier protein]  (cytosol)

43. Enoyl-[acyl-carrier-protein] reductase (NADH) (n-C18:1), EC 1.3.1.9
   H+ + Nicotinamide adenine dinucleotide - reduced + Trans-3-cis-11-vacceoyl-[acyl-carrier protein] => Nicotinamide adenine dinucleotide + Cis-octadec-11-enoyl-[acyl-carrier protein] (n-C18:1)  (cytosol)
   Genes: WP_072762928.1 or WP_072765287.1

44. Enoyl-[acyl-carrier-protein] reductase (NADPH) (n-C18:1), EC 1.3.1.10
   H+ + Nicotinamide adenine dinucleotide phosphate - reduced + Trans-3-cis-11-vacceoyl-[acyl-carrier protein] => Nicotinamide adenine dinucleotide phosphate + Cis-octadec-11-enoyl-[acyl-carrier protein] (n-C18:1)  (cytosol)
   Genes: WP_072765287.1

45. Acyl-[acyl-carrier-protein] synthetase  (n-C16:0), EC 6.2.1.20
   Acyl carrier protein + ATP + Hexadecanoate (n-C16:0) => AMP + Palmitoyl-ACP (n-C16:0ACP) + Diphosphate  (cytosol)
   Genes: WP_072763683.1

46. Fatty-acyl-ACP hydrolase, EC 3.1.2.14
   H2O + Palmitoyl-ACP (n-C16:0ACP) => Acyl carrier protein + H+ + Hexadecanoate (n-C16:0)  (cytosol)
   Genes: WP_072763514.1

47. Acyl-[acyl-carrier-protein] synthetase  (n-C16:1)
   Acyl carrier protein + ATP + Hexadecenoate (n-C16:1) => AMP + Cis-hexadec-9-enoyl-[acyl-carrier protein] (n-C16:1) + Diphosphate  (cytosol)
   Genes: WP_072763683.1

48. Fatty-acyl-ACP hydrolase, EC 3.1.2.14
   H2O + Cis-hexadec-9-enoyl-[acyl-carrier protein] (n-C16:1) => Acyl carrier protein + H+ + Hexadecenoate (n-C16:1)  (cytosol)
   Genes: WP_072763514.1

49. Acyl-[acyl-carrier-protein] synthetase  (n-C18:1)
   Acyl carrier protein + ATP + Octadecenoate (n-C18:1) => AMP + Cis-octadec-11-enoyl-[acyl-carrier protein] (n-C18:1) + Diphosphate  (cytosol)
   Genes: WP_072763683.1

50. Acyl-[acyl-carrier-protein] synthetase  (n-C18:0), EC 6.2.1.20
   Acyl carrier protein + ATP + Octadecanoate (n-C18:0) => AMP + Octadecanoyl-ACP (n-C18:0ACP) + Diphosphate  (cytosol)
   Genes: WP_072763683.1

51. Acyl-[acyl-carrier-protein] synthetase  (n-C12:0), EC 6.2.1.
   Acyl carrier protein + ATP + Dodecanoate (n-C12:0) => AMP + Dodecanoyl-ACP (n-C12:0ACP) + Diphosphate  (cytosol)
   Genes: WP_072763683.1

52. Fatty-acyl-ACP hydrolase, EC 3.1.2.21
   Dodecanoyl-ACP (n-C12:0ACP) + H2O => Acyl carrier protein + Dodecanoate (n-C12:0) + H+  (cytosol)
   Genes: WP_072763514.1

53. Acyl-[acyl-carrier-protein] synthetase  (n-C10:0), EC 6.2.1.20
   Acyl carrier protein + ATP + Decanoate (n-C10:0) => AMP + Decanoyl-ACP (n-C10:0ACP) + Diphosphate  (cytosol)
   Genes: WP_072763683.1

54. Fatty-acyl-ACP hydrolase, EC 3.1.2.21
   Decanoyl-ACP (n-C10:0ACP) + H2O => Acyl carrier protein + Decanoate (n-C10:0) + H+  (cytosol)
   Genes: WP_072763514.1

55. Acyl-[acyl-carrier-protein] synthetase  (n-C8:0), EC 6.2.1.
   Acyl carrier protein + ATP + Octanoate (n-C8:0) => AMP + Octanoyl-ACP (n-C8:0ACP) + Diphosphate  (cytosol)
   Genes: WP_072763683.1

56. Fatty-acyl-ACP hydrolase, EC 3.1.2.21
   H2O + Octanoyl-ACP (n-C8:0ACP) => Acyl carrier protein + H+ + Octanoate (n-C8:0)  (cytosol)
   Genes: WP_072763514.1

57. Enoyl-[acyl-carrier-protein] reductase (NADPH) (n-C16:1), EC 1.3.1.10
   H+ + Nicotinamide adenine dinucleotide phosphate - reduced + Trans-3-cis-9-palmitoleoyl-[acyl-carrier protein] => Cis-hexadec-9-enoyl-[acyl-carrier protein] (n-C16:1) + Nicotinamide adenine dinucleotide phosphate  (cytosol)
   Genes: WP_072765287.1

58. Fatty-acyl-ACP hydrolase, EC 3.1.2.14
   H2O + Cis-tetradec-7-enoyl-[acyl-carrier protein] (n-C14:1) => Acyl carrier protein + H+ + Tetradecenoate (n-C14:1)  (cytosol)
   Genes: WP_072763514.1

59. Enoyl-[acyl-carrier-protein] reductase (NADPH) (n-C16:0), EC 1.3.1.10
   H+ + Nicotinamide adenine dinucleotide phosphate - reduced + Trans-Hexadec-2-enoyl-[acyl-carrier protein] => Nicotinamide adenine dinucleotide phosphate + Palmitoyl-ACP (n-C16:0ACP)  (cytosol)
   Genes: WP_072765287.1

60. Enoyl-[acyl-carrier-protein] reductase (NADPH) (n-C14:0), EC 2.3.1.86
   H+ + Nicotinamide adenine dinucleotide phosphate - reduced + Trans-Tetradec-2-enoyl-[acyl-carrier protein] => Myristoyl-ACP (n-C14:0ACP) + Nicotinamide adenine dinucleotide phosphate  (cytosol)
   Genes: WP_072765287.1

61. Enoyl-[acyl-carrier-protein] reductase (NADPH) (n-C12:0), EC 2.3.1.86
   H+ + Nicotinamide adenine dinucleotide phosphate - reduced + Trans-Dodec-2-enoyl-[acyl-carrier protein] => Dodecanoyl-ACP (n-C12:0ACP) + Nicotinamide adenine dinucleotide phosphate  (cytosol)
   Genes: WP_072765287.1

62. Enoyl-[acyl-carrier-protein] reductase (NADPH) (n-C10:0), EC 2.3.1.86
   H+ + Nicotinamide adenine dinucleotide phosphate - reduced + Trans-Dec-2-enoyl-[acyl-carrier protein] => Decanoyl-ACP (n-C10:0ACP) + Nicotinamide adenine dinucleotide phosphate  (cytosol)
   Genes: WP_072765287.1

63. Trans-2-decenoyl-ACP isomerase
   Trans-Dec-2-enoyl-[acyl-carrier protein] <=> Cis-dec-3-enoyl-[acyl-carrier protein] (n-C10:1)  (cytosol)

64. 3-oxoacyl-[acyl-carrier-protein] synthase (n-C12:1), EC 2.3.1.41
   Cis-dec-3-enoyl-[acyl-carrier protein] (n-C10:1) + H+ + Malonyl-[acyl-carrier protein] => 3-oxo-cis-dodec-5-enoyl-[acyl-carrier protein] + Acyl carrier protein + CO2  (cytosol)
   Genes: WP_072763293.1 or WP_072763332.1 or WP_072764257.1

65. 3-oxoacyl-[acyl-carrier-protein] reductase (n-C12:1), EC 1.1.1.100
   3-oxo-cis-dodec-5-enoyl-[acyl-carrier protein] + H+ + Nicotinamide adenine dinucleotide phosphate - reduced => (R)-3-hydroxy-cis-dodec-5-enoyl-[acyl-carrier protein] + Nicotinamide adenine dinucleotide phosphate  (cytosol)
   Genes: WP_072763322.1 or WP_072764183.1 or WP_072764310.1 or WP_072764892.1 or WP_072764966.1

66. 3-hydroxyacyl-[acyl-carrier-protein] dehydratase (n-C12:1), EC 4.2.1.61
   (R)-3-hydroxy-cis-dodec-5-enoyl-[acyl-carrier protein] => H2O + Trans-3-cis-5-dodecenoyl-[acyl-carrier protein]  (cytosol)

67. Enoyl-[acyl-carrier-protein] reductase (NADH) (n-C12:1), EC 1.3.1.9
   H+ + Nicotinamide adenine dinucleotide - reduced + Trans-3-cis-5-dodecenoyl-[acyl-carrier protein] => Cis-dodec-5-enoyl-[acyl-carrier protein] (n-C12:1) + Nicotinamide adenine dinucleotide  (cytosol)
   Genes: WP_072762928.1 or WP_072765287.1

68. 3-oxoacyl-[acyl-carrier-protein] synthase (n-C14:1), EC 2.3.1.41
   Cis-dodec-5-enoyl-[acyl-carrier protein] (n-C12:1) + H+ + Malonyl-[acyl-carrier protein] => 3-oxo-cis-myristol-7-eoyl-[acyl-carrier protein] + Acyl carrier protein + CO2  (cytosol)
   Genes: WP_072763293.1 or WP_072763332.1 or WP_072764257.1

69. 3-oxoacyl-[acyl-carrier-protein] reductase (n-C14:1), EC 1.1.1.100
   3-oxo-cis-myristol-7-eoyl-[acyl-carrier protein] + H+ + Nicotinamide adenine dinucleotide phosphate - reduced => (R)-3-hydroxy-cis-myristol-7-eoyl-[acyl-carrier protein] + Nicotinamide adenine dinucleotide phosphate  (cytosol)
   Genes: WP_072763322.1 or WP_072764183.1 or WP_072764310.1 or WP_072764892.1 or WP_072764966.1

70. 3-hydroxyacyl-[acyl-carrier-protein] dehydratase (n-C14:1), EC 4.2.1.61
   (R)-3-hydroxy-cis-myristol-7-eoyl-[acyl-carrier protein] => H2O + Trans-3-cis-7-myristoleoyl-[acyl-carrier protein]  (cytosol)

71. Enoyl-[acyl-carrier-protein] reductase (NADH) (n-C14:1), EC 1.3.1.9
   H+ + Nicotinamide adenine dinucleotide - reduced + Trans-3-cis-7-myristoleoyl-[acyl-carrier protein] => Nicotinamide adenine dinucleotide + Cis-tetradec-7-enoyl-[acyl-carrier protein] (n-C14:1)  (cytosol)
   Genes: WP_072762928.1 or WP_072765287.1

72. Enoyl-[acyl-carrier-protein] reductase (NADPH) (n-C14:1), EC 1.3.1.10
   H+ + Nicotinamide adenine dinucleotide phosphate - reduced + Trans-3-cis-7-myristoleoyl-[acyl-carrier protein] => Nicotinamide adenine dinucleotide phosphate + Cis-tetradec-7-enoyl-[acyl-carrier protein] (n-C14:1)  (cytosol)
   Genes: WP_072765287.1

73. Enoyl-[acyl-carrier-protein] reductase (NADPH) (n-C12:1), EC 1.3.1.10
   H+ + Nicotinamide adenine dinucleotide phosphate - reduced + Trans-3-cis-5-dodecenoyl-[acyl-carrier protein] => Cis-dodec-5-enoyl-[acyl-carrier protein] (n-C12:1) + Nicotinamide adenine dinucleotide phosphate  (cytosol)
   Genes: WP_072765287.1

74. Enoyl-[acyl-carrier-protein] reductase (NADPH) (n-C8:0), EC 2.3.1.86
   H+ + Nicotinamide adenine dinucleotide phosphate - reduced + Trans-Oct-2-enoyl-[acyl-carrier protein] => Nicotinamide adenine dinucleotide phosphate + Octanoyl-ACP (n-C8:0ACP)  (cytosol)
   Genes: WP_072765287.1

75. Enoyl-[acyl-carrier-protein] reductase (NADPH) (n-C6:0), EC 2.3.1.86
   H+ + Nicotinamide adenine dinucleotide phosphate - reduced + Trans-Hex-2-enoyl-[acyl-carrier protein] => Hexanoyl-ACP (n-C6:0ACP) + Nicotinamide adenine dinucleotide phosphate  (cytosol)
   Genes: WP_072765287.1

76. Enoyl-[acyl-carrier-protein] reductase (NADPH) (n-C4:0), EC 2.3.1.86
   But-2-enoyl-[acyl-carrier protein] + H+ + Nicotinamide adenine dinucleotide phosphate - reduced => Butyryl-ACP (n-C4:0ACP) + Nicotinamide adenine dinucleotide phosphate  (cytosol)
   Genes: WP_072765287.1

77. D-alanine-D-alanine ligase (reversible), EC 6.3.2.4
   2 D-Alanine + ATP <=> ADP + D-Alanyl-D-alanine + H+ + Phosphate  (cytosol)
   Genes: WP_072764697.1

78. UDP-N-acetylmuramoyl-L-alanyl-D-glutamyl-meso-2,6-diaminopimeloyl-D-alanyl-D-alanine synthetase, EC 6.3.2.10
   D-Alanyl-D-alanine + ATP + UDP-N-acetylmuramoyl-L-alanyl-D-gamma-glutamyl-meso-2,6-diaminopimelate => ADP + H+ + Phosphate + UDP-N-acetylmuramoyl-L-alanyl-D-glutamyl-meso-2,6-diaminopimeloyl-D-alanyl-D-alanine  (cytosol)
   Genes: WP_072763832.1

79. Phospho-N-acetylmuramoyl-pentapeptide-transferase (meso-2,6-diaminopimelate), EC 2.7.8.13
   Undecaprenyl phosphate + UDP-N-acetylmuramoyl-L-alanyl-D-glutamyl-meso-2,6-diaminopimeloyl-D-alanyl-D-alanine => Undecaprenyl-diphospho-N-acetylmuramoyl-L-alanyl-D-glutamyl-meso-2,6-diaminopimeloyl-D-alanyl-D-alanine + UMP  (cytosol)
   Genes: WP_072764638.1

80. UDP-N-acetylglucosamine-N-acetylmuramyl-(pentapeptide)pyrophosphoryl-undecaprenol N-acetylglucosamine transferase, EC 2.4.1.227
   UDP-N-acetyl-D-glucosamine + Undecaprenyl-diphospho-N-acetylmuramoyl-L-alanyl-D-glutamyl-meso-2,6-diaminopimeloyl-D-alanyl-D-alanine => H+ + Undecaprenyl-diphospho-N-acetylmuramoyl-(N-acetylglucosamine)-L-ala-D-glu-meso-2,6-diaminopimeloyl-D-ala-D-ala + UDP  (cytosol)
   Genes: WP_072764641.1

81. Fatty-acid-CoA ligase (decanoate transport via vectoral Co-A coupling)
   ATP [cytosol] + Coenzyme A [cytosol] + Decanoate (n-C10:0) [periplasm] + H+ [periplasm] => AMP [cytosol] + Decanoyl-CoA (n-C10:0CoA) [cytosol] + H+ [cytosol] + Diphosphate [cytosol]
   Genes: WP_072763683.1

82. Fatty-acid-CoA thioesterase (decanoate), EC 3.1.2.2
   Decanoyl-CoA (n-C10:0CoA) + H2O => Coenzyme A + Decanoate (n-C10:0) + H+  (cytosol)
   Genes: WP_072764464.1

83. Fatty-acid-CoA ligase (dodecanoate transport via vectoral Co-A coupling)
   ATP [cytosol] + Coenzyme A [cytosol] + Dodecanoate (n-C12:0) [periplasm] + H+ [periplasm] => AMP [cytosol] + Dodecanoyl-CoA (n-C12:0CoA) [cytosol] + H+ [cytosol] + Diphosphate [cytosol]
   Genes: WP_072763683.1

84. Fatty-acid-CoA thioesterase (dodecanoate), EC 3.1.2.2
   Dodecanoyl-CoA (n-C12:0CoA) + H2O => Coenzyme A + Dodecanoate (n-C12:0) + H+  (cytosol)
   Genes: WP_072764464.1

85. Fatty-acid-CoA ligase (tetradecanoate transport via vectoral Co-A coupling)
   ATP [cytosol] + Coenzyme A [cytosol] + H+ [periplasm] + Tetradecanoate (n-C14:0) [periplasm] => AMP [cytosol] + H+ [cytosol] + Diphosphate [cytosol] + Tetradecanoyl-CoA (n-C14:0CoA) [cytosol]
   Genes: WP_072763683.1

86. Fatty-acid-CoA thioesterase (tetradecanoate), EC 3.1.2.2
   H2O + Tetradecanoyl-CoA (n-C14:0CoA) => Coenzyme A + H+ + Tetradecanoate (n-C14:0)  (cytosol)
   Genes: WP_072762681.1 or WP_072764464.1

87. Fatty-acid-CoA ligase (tetradecenoate transport via vectoral Co-A coupling)
   ATP [cytosol] + Coenzyme A [cytosol] + H+ [periplasm] + Tetradecenoate (n-C14:1) [periplasm] => AMP [cytosol] + H+ [cytosol] + Diphosphate [cytosol] + Tetradecenoyl-CoA (n-C14:1CoA) [cytosol]
   Genes: WP_072763683.1

88. Fatty-acid-CoA thioesterase (tetradecenoate)
   H2O + Tetradecenoyl-CoA (n-C14:1CoA) => Coenzyme A + H+ + Tetradecenoate (n-C14:1)  (cytosol)
   Genes: WP_072764464.1

89. Fatty-acid-CoA ligase (hexadecanoate transport via vectoral Co-A coupling)
   ATP [cytosol] + Coenzyme A [cytosol] + H+ [periplasm] + Hexadecanoate (n-C16:0) [periplasm] => AMP [cytosol] + H+ [cytosol] + Palmitoyl-CoA (n-C16:0CoA) [cytosol] + Diphosphate [cytosol]
   Genes: WP_072763683.1

90. Fatty-acid-CoA thioesterase (hexadecanoate), EC 3.1.2.22
   H2O + Palmitoyl-CoA (n-C16:0CoA) => Coenzyme A + H+ + Hexadecanoate (n-C16:0)  (cytosol)
   Genes: WP_072762681.1 or WP_072764464.1

91. Fatty-acid-CoA ligase (hexadecenoate transport via vectoral Co-A coupling)
   ATP [cytosol] + Coenzyme A [cytosol] + H+ [periplasm] + Hexadecenoate (n-C16:1) [periplasm] => AMP [cytosol] + H+ [cytosol] + Hexadecenoyl-CoA (n-C16:1CoA) [cytosol] + Diphosphate [cytosol]
   Genes: WP_072763683.1

92. Fatty-acid-CoA thioesterase (hexadecenoate)
   H2O + Hexadecenoyl-CoA (n-C16:1CoA) => Coenzyme A + H+ + Hexadecenoate (n-C16:1)  (cytosol)
   Genes: WP_072762681.1 or WP_072764464.1

93. Fatty-acid-CoA ligase (octadecanoate transport via vectoral Co-A coupling)
   ATP [cytosol] + Coenzyme A [cytosol] + H+ [periplasm] + Octadecanoate (n-C18:0) [periplasm] => AMP [cytosol] + H+ [cytosol] + Diphosphate [cytosol] + Stearoyl-CoA (n-C18:0CoA) [cytosol]
   Genes: WP_072763683.1

94. Fatty-acid-CoA thioesterase (octadecanoate), EC 3.1.2.2
   H2O + Stearoyl-CoA (n-C18:0CoA) => Coenzyme A + H+ + Octadecanoate (n-C18:0)  (cytosol)
   Genes: WP_072764464.1

95. Fatty-acid-CoA ligase (octadecenoate transport via vectoral Co-A coupling)
   ATP [cytosol] + Coenzyme A [cytosol] + H+ [periplasm] + Octadecenoate (n-C18:1) [periplasm] => AMP [cytosol] + H+ [cytosol] + Octadecenoyl-CoA (n-C18:1CoA) [cytosol] + Diphosphate [cytosol]
   Genes: WP_072763683.1

96. Fatty-acid-CoA thioesterase (octadecenoate)
   H2O + Octadecenoyl-CoA (n-C18:1CoA) => Coenzyme A + H+ + Octadecenoate (n-C18:1)  (cytosol)
   Genes: WP_072764464.1

97. Fatty-acid-CoA ligase (hexanoate transport via vectoral Co-A coupling)
   ATP [cytosol] + Coenzyme A [cytosol] + H+ [periplasm] + Hexanoate (n-C6:0) [periplasm] => AMP [cytosol] + H+ [cytosol] + Hexanoyl-CoA (n-C6:0CoA) [cytosol] + Diphosphate [cytosol]
   Genes: WP_072763683.1

98. Fatty-acid-CoA thioesterase (hexanoate)
   H2O + Hexanoyl-CoA (n-C6:0CoA) => Coenzyme A + H+ + Hexanoate (n-C6:0)  (cytosol)
   Genes: WP_072764464.1

99. Fatty-acid-CoA ligase (octanoate transport via vectoral Co-A coupling)
   ATP [cytosol] + Coenzyme A [cytosol] + H+ [periplasm] + Octanoate (n-C8:0) [periplasm] => AMP [cytosol] + H+ [cytosol] + Octanoyl-CoA (n-C8:0CoA) [cytosol] + Diphosphate [cytosol]
   Genes: WP_072763683.1

100. Fatty-acid-CoA thioesterase (octanoate)
   H2O + Octanoyl-CoA (n-C8:0CoA) => Coenzyme A + H+ + Octanoate (n-C8:0)  (cytosol)
   Genes: WP_072764464.1

101. Glucosamine-1-phosphate N-acetyltransferase, EC 2.3.1.157
   Acetyl-CoA + D-Glucosamine 1-phosphate => N-Acetyl-D-glucosamine 1-phosphate + Coenzyme A + H+  (cytosol)
   Genes: WP_072763707.1

102. UDP-N-acetylglucosamine diphosphorylase, EC 2.7.7.23
   N-Acetyl-D-glucosamine 1-phosphate + H+ + UTP => Diphosphate + UDP-N-acetyl-D-glucosamine  (cytosol)
   Genes: WP_072763707.1

103. UDP-N-acetylglucosamine 1-carboxyvinyltransferase, EC 2.5.1.7
   Phosphoenolpyruvate + UDP-N-acetyl-D-glucosamine => Phosphate + UDP-N-acetyl-3-O-(1-carboxyvinyl)-D-glucosamine  (cytosol)
   Genes: WP_072765516.1

104. UDP-N-acetylenolpyruvoylglucosamine reductase, EC 1.3.1.98
   H+ + Nicotinamide adenine dinucleotide phosphate - reduced + UDP-N-acetyl-3-O-(1-carboxyvinyl)-D-glucosamine => Nicotinamide adenine dinucleotide phosphate + UDP-N-acetylmuramate  (cytosol)
   Genes: WP_072764719.1

105. UDP-N-acetylmuramoyl-L-alanine synthetase, EC 6.3.2.8
   L-Alanine + ATP + UDP-N-acetylmuramate => ADP + H+ + Phosphate + UDP-N-acetylmuramoyl-L-alanine  (cytosol)
   Genes: WP_072764642.1

106. UDP-N-acetylmuramoyl-L-alanyl-D-glutamate synthetase, EC 6.3.2.9
   ATP + D-Glutamate + UDP-N-acetylmuramoyl-L-alanine => ADP + H+ + Phosphate + UDP-N-acetylmuramoyl-L-alanyl-D-glutamate  (cytosol)
   Genes: WP_072764639.1

107. UDP-N-acetylmuramoyl-L-alanyl-D-glutamyl-meso-2,6-diaminopimelate synthetase, EC 6.3.2.13
   Meso-2,6-Diaminoheptanedioate + ATP + UDP-N-acetylmuramoyl-L-alanyl-D-glutamate => ADP + H+ + Phosphate + UDP-N-acetylmuramoyl-L-alanyl-D-gamma-glutamyl-meso-2,6-diaminopimelate  (cytosol)
   Genes: WP_072764637.1

108. Alpha-D-glucose cytidylyltransferase, EC 2.7.7.33
   CTP + D-Glucose 1-phosphate + H+ <=> Diphosphate + CDP-glucose  (cytosol)

109. CDP glucose 4 6 dehydratase, EC 4.2.1.45
   CDP-glucose => H2O + CDP-4-dehydro-6-deoxy-D-glucose  (cytosol)

110. CDP 4 dehydro 6 deoxyglucose reductase
   H+ + Nicotinamide adenine dinucleotide - reduced + CDP-4-dehydro-6-deoxy-D-glucose => H2O + Nicotinamide adenine dinucleotide + CDP-4-dehydro-3-6-dideoxy-D-glucose  (cytosol)

111. CDP abequose synthase
   H+ + Nicotinamide adenine dinucleotide - reduced + CDP-4-dehydro-3-6-dideoxy-D-glucose => Nicotinamide adenine dinucleotide + CDP-abequose  (cytosol)

112. Glucose-1-phosphate thymidylyltransferase, EC 2.7.7.24
   DTTP + D-Glucose 1-phosphate + H+ => DTDPglucose + Diphosphate  (cytosol)
   Genes: WP_072762624.1

113. DTDPglucose 4,6-dehydratase, EC 4.2.1.46
   DTDPglucose => DTDP-4-dehydro-6-deoxy-D-glucose + H2O  (cytosol)
   Genes: WP_072762623.1 or WP_072763187.1

114. DTDP-4-dehydrorhamnose 3,5-epimerase, EC 5.1.3.13
   DTDP-4-dehydro-6-deoxy-D-glucose => DTDP-4-dehydro-6-deoxy-L-mannose  (cytosol)
   Genes: WP_072762625.1

115. DTDP-4-dehydrorhamnose reductase, EC 1.1.1.133
   DTDP-4-dehydro-6-deoxy-L-mannose + H+ + Nicotinamide adenine dinucleotide phosphate - reduced => DTDP-L-rhamnose + Nicotinamide adenine dinucleotide phosphate  (cytosol)
   Genes: WP_072762626.1

116. Glutamine-fructose-6-phosphate transaminase, EC 2.6.1.16
   D-Fructose 6-phosphate + L-Glutamine => D-Glucosamine 6-phosphate + L-Glutamate  (cytosol)
   Genes: WP_072763415.1

117. Glutamate racemase, EC 5.1.1.3
   D-Glutamate <=> L-Glutamate  (cytosol)
   Genes: WP_072764576.1

118. O-antigen Acetyl-Transferase
   Acetyl-CoA + Undecaprenyl diphosphate galactose-rhamnose-mannose-abequose => Coenzyme A + Undecaprenyl diphosphate galactose-rhamnose-mannose-abequose-acetyl  (cytosol)

119. Undecaprenyl-diphosphatase
   H2O + Undecaprenyl diphosphate => H+ + Phosphate + Undecaprenyl phosphate  (cytosol)
   Genes: WP_072765181.1

120. Undecaprenyl phosphate 4-amino-4-deoxy L-arabinose synthase
   Undecaprenyl phosphate + Uridine 5''-diphospho-{beta}-4-deoxy-4-amino-L-arabinose => Undecaprenyl phosphate-4-amino-4-deoxy-L-arabinose + UDP  (cytosol)
   Genes: WP_072763703.1

121. Undecaprenyl-diphosphatase (periplasm)
   H2O + Undecaprenyl diphosphate => H+ + Phosphate + Undecaprenyl phosphate  (extracellular space)
   Genes: WP_072765181.1

122. UDPglucose 6-dehydrogenase, EC 1.1.1.22
   H2O + 2 Nicotinamide adenine dinucleotide + UDPglucose => 3 H+ + 2 Nicotinamide adenine dinucleotide - reduced + UDP-D-glucuronate  (cytosol)
   Genes: WP_084668510.1

123. GDP-mannose phyrophosphatase, EC 3.6.1.21
   GDP-D-mannose + H2O => GMP + 2 H+ + D-Mannose 1-phosphate  (cytosol)
   Genes: WP_072763634.1

124. Mannose-1-phosphate guanylyltransferase (GDP), EC 2.7.7.22
   GDP + H+ + D-Mannose 1-phosphate => GDP-D-mannose + Phosphate  (cytosol)
   Genes: WP_072763856.1 or WP_072765726.1